A KEGG organism pathway
Organism: Chenggangzhangella methanolivorans (Prokaryotes > Bacteria > Alphaproteobacteria > Chenggangzhangella)
Derived from the reference map by orthology, which does not show that the pathway is active here.
Only part of this genome's gene assignments is listed here.

[Reaction sequence 1]
1) Propanoyl-CoA => (S)-Methylmalonyl-CoA. ATP + Propanoyl-CoA + HCO3- <=> ADP + Orthophosphate + (S)-Methylmalonyl-CoA (R01859, EC 6.4.1.3). Catalysed by propionyl-CoA carboxylase beta subunit: K6K41_01135.
2) (S)-Methylmalonyl-CoA <=> (R)-Methylmalonyl-CoA. (R)-Methylmalonyl-CoA <=> (S)-Methylmalonyl-CoA (R02765, EC 5.1.99.1). Catalysed by methylmalonyl-CoA/ethylmalonyl-CoA epimerase: mce (K6K41_24810).
3) (R)-Methylmalonyl-CoA <=> Succinyl-CoA (R00833, EC 5.4.99.2). Catalysed by methylmalonyl-CoA mutase: K6K41_04010, scpA (K6K41_04020).

[Further reactions]
* Propenoyl-CoA <=> 3-Hydroxypropionyl-CoA. 3-Hydroxypropionyl-CoA <=> Propenoyl-CoA + H2O (R03045, EC 4.2.1.17). Catalysed by enoyl-CoA hydratase: K6K41_14160.
* 3-Oxopropanoate => Acetyl-CoA. 3-Oxopropanoate + CoA + NAD+ <=> Acetyl-CoA + CO2 + NADH + H+ (R00705, EC 1.2.1.18, 1.2.1.27). Catalysed by malonate-semialdehyde dehydrogenase (acetylating) / methylmalonate-semialdehyde dehydrogenase: K6K41_17065.
* 3-Oxopropanoate => Acetyl-CoA. 3-Oxopropanoate + CoA + NADP+ <=> Acetyl-CoA + CO2 + NADPH + H+ (R00706, EC 1.2.1.18). Catalysed by malonate-semialdehyde dehydrogenase (acetylating) / methylmalonate-semialdehyde dehydrogenase: K6K41_17065.
* Enzyme N6-(dihydrolipoyl)lysine => Enzyme N6-(lipoyl)lysine. Enzyme N6-(dihydrolipoyl)lysine + NAD+ <=> Enzyme N6-(lipoyl)lysine + NADH + H+ (R07618, EC 1.8.1.4). Catalysed by dihydrolipoyl dehydrogenase: lpdA (K6K41_18960), lpdA (K6K41_26740).
* 3-Oxopropanoate <=> beta-Alanine. L-Alanine + 3-Oxopropanoate <=> Pyruvate + beta-Alanine (R00907, EC 2.6.1.18). Catalysed by beta-alanine--pyruvate transaminase: K6K41_08435.
* Acetyl-CoA => Malonyl-CoA. ATP + Acetyl-CoA + HCO3- <=> ADP + Orthophosphate + Malonyl-CoA (R00742, EC 6.4.1.2). Catalysed by acetyl-CoA carboxylase carboxyl transferase subunit alpha: K6K41_12015; acetyl-CoA carboxylase biotin carboxyl carrier protein: accB (K6K41_26265).
* Malonyl-CoA => Acetyl-CoA. Malonyl-CoA <=> Acetyl-CoA + CO2 (R00233, EC 4.1.1.9). Catalysed by malonyl-CoA decarboxylase: K6K41_09720.
* (S)-Methylmalonate semialdehyde => Propanoyl-CoA. (S)-Methylmalonate semialdehyde + CoA + NAD+ <=> Propanoyl-CoA + CO2 + NADH + H+ (R00935, EC 1.2.1.27). Catalysed by malonate-semialdehyde dehydrogenase (acetylating) / methylmalonate-semialdehyde dehydrogenase: K6K41_17065.
* Succinate <=> Succinyl-CoA. ATP + Succinate + CoA <=> ADP + Orthophosphate + Succinyl-CoA (R00405, EC 6.2.1.5). Catalysed by succinyl-CoA synthetase alpha subunit: sucD (K6K41_14875), sucD (K6K41_25335); succinyl-CoA synthetase beta subunit: K6K41_25330.

The pathway described above: Propanoate metabolism - Chenggangzhangella methanolivorans
KEGG pathway cmet00640
Class: Metabolism > Carbohydrate metabolism
